Organism: Winogradskyella endarachnes. Proteins placed by automatic annotation (unreviewed entries).

Sub-pathway: L-homocysteine from O-succinyl-L-homoserine
Step 1 of 1. Genes: metZ (GN138_12905, A0A6L6UAT2)
  O-succinyl-L-homoserine + hydrogen sulfide = L-homocysteine + succinate [RHEA:27826]

Sub-pathway: L-homoserine from L-aspartate
Step 1 of 3: aspartate kinase (EC 2.7.2.4). Genes: GN138_13165 (A0A6L6UBN7), GN138_15450 (A0A6L6UC84)
  L-aspartate + ATP = 4-phospho-L-aspartate + ADP [RHEA:23776]
Step 1 of 3: aspartate kinase (EC 2.7.2.4); homoserine dehydrogenase (EC 1.1.1.3). Genes: thrA (GN138_02395, A0A6L6U8S3)
  L-aspartate + ATP = 4-phospho-L-aspartate + ADP [RHEA:23776]
  L-homoserine + NAD(+) = L-aspartate 4-semialdehyde + NADH + H(+) [RHEA:15757]
  L-homoserine + NADP(+) = L-aspartate 4-semialdehyde + NADPH + H(+) [RHEA:15761]
Step 2 of 3: aspartate-semialdehyde dehydrogenase (EC 1.2.1.11). Genes: asd (GN138_12065, A0A6L6UA93)
  L-aspartate 4-semialdehyde + phosphate + NADP(+) = 4-phospho-L-aspartate + NADPH + H(+) [RHEA:24284]

Sub-pathway: L-methionine from L-homocysteine (MetH route)
Step 1 of 1: methionine synthase (EC 2.1.1.13). Genes: GN138_12920 (A0A6L6UAH1)
  (6S)-5-methyl-5,6,7,8-tetrahydrofolate + L-homocysteine = (6S)-5,6,7,8-tetrahydrofolate + L-methionine [RHEA:11172]

Pathway: L-methionine biosynthesis via de novo pathway (amino-acid biosynthesis) in Winogradskyella endarachnes.
